One subsystem of EMBL GEMs Thermodesulfatator indicus DSM 15286, a genome-scale metabolic model of Thermodesulfatator indicus DSM 15286: 5 reactions and 2 genes.
The model file names no subsystems; reactions are grouped by the subsystem or pathway that their identifiers have in BiGG, VMH, KEGG or MetaCyc, so a group may be only a fragment of its pathway.

reaction | equation | compartment | EC | gene rule | PMID
Glycerate kinase | ATP + (R)-Glycerate => D-Glycerate 2-phosphate + ADP + H+ | cytosol | 2.7.1.31 | - | -
Phosphoglycerate dehydrogenase | 3-Phospho-D-glycerate + NAD+ => 3-Phosphohydroxypyruvate + H+ + NADH | cytosol | 1.1.1.95 | WP_013907476.1 | -
Phosphoserine transaminase | 3-Phosphohydroxypyruvate + L-Glutamate => 2-Oxoglutarate + O-Phospho-L-serine | cytosol | 2.6.1.52 | - | -
Phosphoserine phosphatase (L-serine) | H2O + O-Phospho-L-serine => Phosphate + L-Serine | cytosol | 3.1.3.3 | - | -
Glycine hydroxymethyltransferase, reversible | L-Serine + 5,6,7,8-Tetrahydrofolate <=> Glycine + H2O + 5,10-Methylenetetrahydrofolate | cytosol | 2.1.2.1 | WP_013907009.1 | -

Subsystem: Glycine and Serine Metabolism